Organism: Metabacillus litoralis. Proteins placed by automatic annotation (unreviewed entries).

Other members. Genes: FS935_08580 (A0A5C6VZX3)

Pathway: alginate biosynthesis (glycan biosynthesis) in Metabacillus litoralis.
